Drug metabolism - other enzymes - Ceratosolen solmsi marchali (fig wasp)
KEGG pathway csol00983
Organism: Ceratosolen solmsi marchali (fig wasp) (Eukaryotes > Animals > Insects > Hymenoptera)
Projected from a reference pathway through KEGG orthologs, so not all of it need apply to this organism.
Class: Metabolism > Xenobiotics biodegradation and metabolism

## Reactions
- 5'-Deoxy-5-fluorocytidine => Doxifluridine (JP19/INN). 5'-Deoxy-5-fluorocytidine + H2O <=> 5'-Deoxy-5-fluorouridine + Ammonia (R08221, EC 3.5.4.5). Catalysed by cytidine deaminase: 105365574.
- Fluorouracil (JP19/USP/INN) => 5,6-Dihydro-5-fluorouracil. 5-FU + NADPH + H+ <=> 5,6-Dihydro-5-fluorouracil + NADP+ (R08226, EC 1.3.1.2). Catalysed by dihydropyrimidine dehydrogenase (NADP+): su(r) (105368293).
- 5,6-Dihydro-5-fluorouracil => alpha-Fluoro-beta-ureidopropionic acid. 5,6-Dihydro-5-fluorouracil + H2O <=> alpha-Fluoro-beta-ureidopropionic acid (R08227, EC 3.5.2.2). Catalysed by dihydropyrimidinase: CRMP (105359146).
- alpha-Fluoro-beta-ureidopropionic acid => alpha-Fluoro-beta-alanine. alpha-Fluoro-beta-ureidopropionic acid + H2O <=> alpha-Fluoro-beta-alanine + CO2 + Ammonia (R08228, EC 3.5.1.6). Catalysed by beta-ureidopropionase: 105365098, 105365099.
- Fluorouracil (JP19/USP/INN) <=> 5-Fluorouridine. 5-FU + alpha-D-Ribose 1-phosphate <=> 5-Fluorouridine + Orthophosphate (R08229, EC 2.4.2.3). Catalysed by uridine phosphorylase: 105362000, 105361772.
- 5-Fluorouridine => 5-Fluorouridine monophosphate. 5-Fluorouridine + ATP <=> 5-Fluorouridine monophosphate + ADP (R08232, EC 2.7.1.48). Catalysed by uridine kinase: 105365433, Uck (105366259).
- 5-Fluorouridine monophosphate => 5-Fluorouridine diphosphate. ATP + 5-Fluorouridine monophosphate <=> ADP + 5-Fluorouridine diphosphate (R11891, EC 2.7.4.14). Catalysed by UMP-CMP kinase: Dak1 (105362611).
- 5-Fluorouridine diphosphate => 5-Fluorodeoxyuridine diphosphate. 5-Fluorodeoxyuridine diphosphate + Thioredoxin disulfide + H2O <=> 5-Fluorouridine diphosphate + Thioredoxin (R11893, EC 1.17.4.1). Catalysed by ribonucleoside-diphosphate reductase subunit M1: RnrL (105360570); ribonucleoside-diphosphate reductase subunit M2: RnrS (105367942).
- 5-Fluorodeoxyuridine diphosphate => 5-Fluorodeoxyuridine triphosphate. ATP + 5-Fluorodeoxyuridine diphosphate <=> ADP + 5-Fluorodeoxyuridine triphosphate (R11895, EC 2.7.4.6). Catalysed by nucleoside-diphosphate kinase: nmdyn-D7 (105368237), 105368696, awd (105360544).
- 5-Fluorodeoxyuridine triphosphate => 5-Fluorodeoxyuridine monophosphate. 5-Fluorodeoxyuridine triphosphate + H2O <=> 5-Fluorodeoxyuridine monophosphate + Diphosphate (R11896, EC 3.6.1.23). Catalysed by dUTP diphosphatase: 105368071.
- 5-Fluorodeoxyuridine monophosphate => 5-Fluorodeoxyuridine diphosphate. ATP + 5-Fluorodeoxyuridine monophosphate <=> ADP + 5-Fluorodeoxyuridine diphosphate (R11892, EC 2.7.4.14). Catalysed by UMP-CMP kinase: Dak1.
- 5-Fluorouridine diphosphate => 5-Fluorouridine triphosphate. ATP + 5-Fluorouridine diphosphate <=> ADP + 5-Fluorouridine triphosphate (R11894, EC 2.7.4.6). Catalysed by nucleoside-diphosphate kinase: nmdyn-D7, 105368696, awd.
- Fluorouracil (JP19/USP/INN) => 5-Fluorouridine monophosphate. 5-FU + 5-Phospho-alpha-D-ribose 1-diphosphate <=> 5-Fluorouridine monophosphate + Diphosphate (R08231, EC 2.4.2.10). Catalysed by uridine monophosphate synthetase: r-l (105362155).
- Mercaptopurine (INN) => 6-Thiourate. 6-Mercaptopurine + 2 H2O + 2 Oxygen <=> 6-Thiourate + 2 Hydrogen peroxide (R08235, EC 1.17.3.2). Catalysed by xanthine dehydrogenase/oxidase: 105360975, 105361160, 105362748, 105362635.
- 6-Thioinosine-5'-monophosphate => 6-Thioxanthine 5'-monophosphate. 6-Thioinosine-5'-monophosphate + NAD+ + H2O <=> 6-Thioxanthine 5'-monophosphate + NADH + H+ (R08240, EC 1.1.1.205). Catalysed by IMP dehydrogenase: ras (105361022).
- 6-Thioxanthine 5'-monophosphate => 6-Thioguanosine monophosphate. 6-Thioxanthine 5'-monophosphate + ATP + L-Glutamine + H2O <=> 6-Thioguanosine monophosphate + AMP + Diphosphate + L-Glutamate (R08244, EC 6.3.5.2). Catalysed by GMP synthase (glutamine-hydrolysing): bur (105363908).
- 6-Mercaptopurine ribonucleoside triphosphate => 6-Thioinosine-5'-monophosphate. 6-Mercaptopurine ribonucleoside triphosphate + H2O <=> 6-Thioinosine-5'-monophosphate + Diphosphate (R08243, EC 3.6.1.66). Catalysed by XTP/dITP diphosphohydrolase: 105367596.
- Hepatotoxins => R-S-Glutathione. Hepatotoxins + Glutathione <=> R-S-Glutathione (R11905, EC 2.5.1.18). Catalysed by glutathione S-transferase: 105366403, 105362421, 105361786, 105362250.
- SN-38 => SN38 glucuronide. SN-38 + UDP-glucuronate <=> SN38 glucuronide + UDP (R08259, EC 2.4.1.17). Catalysed by glucuronosyltransferase: 105364075, 105360477, 105363514, 105362519.
- SN38 glucuronide => SN-38. SN38 glucuronide + H2O <=> SN-38 + D-Glucuronate (R08260, EC 3.2.1.31). Catalysed by beta-glucuronidase: 105359089, 105368938, 105368939.
